# Coenzyme metabolism > iron-sulfur cluster assembly machinery > mitochondrial ISC system > export machinery > transport protein (ATM)

Organism: Solanum lycopersicum
Source: MapMan bin assignment (PLAZA 5.0)

Genes assigned to this bin (1):
- ABCB25 (ABC transporter B family member 25)

Identifier: 7.11.2.3.1
Parent bin: Coenzyme metabolism > iron-sulfur cluster assembly machinery > mitochondrial ISC system > export machinery
